A KEGG organism pathway
Organism: Pseudoglutamicibacter albus (Prokaryotes > Bacteria > Actinomycetota > Pseudoglutamicibacter)
Genes are placed on KEGG's reference pathway by orthology. The organism may not use every step.
Only part of this genome's gene assignments is listed here.

Reactions
* GTP => Formamidopyrimidine nucleoside triphosphate. GTP + H2O <=> Formamidopyrimidine nucleoside triphosphate (R00428, EC 3.5.4.16). Catalysed by GTP cyclohydrolase IA: folE (CJ193_004865).
* Formamidopyrimidine nucleoside triphosphate => 2,5-Diaminopyrimidine nucleoside triphosphate. Formamidopyrimidine nucleoside triphosphate + H2O <=> 2,5-Diaminopyrimidine nucleoside triphosphate + Formate (R05046, EC 3.5.4.16). Catalysed by GTP cyclohydrolase IA: folE.
* 2,5-Diaminopyrimidine nucleoside triphosphate <=> 2,5-Diamino-6-(5'-triphosphoryl-3',4'-trihydroxy-2'-oxopentyl)-amino-4-oxopyrimidine (R05048, EC 3.5.4.16). Catalysed by GTP cyclohydrolase IA: folE.
* 2,5-Diamino-6-(5'-triphosphoryl-3',4'-trihydroxy-2'-oxopentyl)-amino-4-oxopyrimidine => 7,8-Dihydroneopterin 3'-triphosphate. 7,8-Dihydroneopterin 3'-triphosphate + H2O <=> 2,5-Diamino-6-(5'-triphosphoryl-3',4'-trihydroxy-2'-oxopentyl)-amino-4-oxopyrimidine (R04639, EC 3.5.4.16). Catalysed by GTP cyclohydrolase IA: folE.
* 7,8-Dihydroneopterin => 6-(Hydroxymethyl)-7,8-dihydropterin. 7,8-Dihydroneopterin <=> Glycolaldehyde + 6-(Hydroxymethyl)-7,8-dihydropterin (R03504, EC 4.1.2.25). Catalysed by 7,8-dihydroneopterin aldolase/epimerase/oxygenase: folB (CJ193_004855).
* 6-(Hydroxymethyl)-7,8-dihydropterin => 6-Hydroxymethyl-7,8-dihydropterin diphosphate. ATP + 6-(Hydroxymethyl)-7,8-dihydropterin <=> AMP + 6-Hydroxymethyl-7,8-dihydropterin diphosphate (R03503, EC 2.7.6.3). Catalysed by 2-amino-4-hydroxy-6-hydroxymethyldihydropteridine diphosphokinase: folK (CJ193_004850).
* 6-(Hydroxymethyl)-7,8-dihydropterin => Dihydropteroate. 6-(Hydroxymethyl)-7,8-dihydropterin + 4-Aminobenzoate <=> Dihydropteroate + H2O (R03066, EC 2.5.1.15). Catalysed by dihydropteroate synthase: folP (CJ193_004860).
* 6-Hydroxymethyl-7,8-dihydropterin diphosphate => Dihydropteroate. 6-Hydroxymethyl-7,8-dihydropterin diphosphate + 4-Aminobenzoate <=> Diphosphate + Dihydropteroate (R03067, EC 2.5.1.15). Catalysed by dihydropteroate synthase: folP.
* 7,8-Dihydroneopterin => 7,8-Dihydroxanthopterin. 7,8-Dihydroneopterin + Oxygen <=> 7,8-Dihydroxanthopterin + Formate + Glycolaldehyde (R11037, EC 1.13.11.81). Catalysed by 7,8-dihydroneopterin aldolase/epimerase/oxygenase: folB.
* 7,8-Dihydroneopterin <=> 7,8-Dihydromonapterin (R11073, EC 5.1.99.8). Catalysed by 7,8-dihydroneopterin aldolase/epimerase/oxygenase: folB.

Name of this pathway: Folate biosynthesis - Pseudoglutamicibacter albus
KEGG pathway palu00790
Class: Metabolism > Metabolism of cofactors and vitamins
